Cellular respiration > oxidative phosphorylation > cytochrome c oxidase complex > core components > component COX6a
Acer truncatum, MapMan bin assignment (PLAZA 5.0)

Identifier: 2.4.5.1.6
Parent bin: Cellular respiration > oxidative phosphorylation > cytochrome c oxidase complex > core components

Genes assigned to this bin (1):
- Atru.chr3.1087
